EIF5A hypusination in Aythya fuligula

Class: Protein modification. Proteins placed by automatic annotation (unreviewed entries).

Member: deoxyhypusine monooxygenase (EC 1.14.99.29). Genes: DOHH (A0A6J3E7E1)
  [eIF5A protein]-deoxyhypusine + AH2 + O2 = [eIF5A protein]-hypusine + A + H2O [RHEA:14101]
